One subsystem of AGORA2 Klebsiella pneumoniae ERR2221115, a genome-scale metabolic model of Klebsiella pneumoniae ERR2221115, version 2.01: 37 reactions and 48 genes.
Reactions are grouped by the subsystem they have in other AGORA2 strains.

1. 5-deoxyadenosine nuclosidase
   5-Deoxyadenosine + H2O → 5-deoxyribose + Adenine  (cytoplasm)

2. acetylglutamate kinase, EC 2.7.2.8
   N-acetyl-L-glutamate(2-) + ATP → N-acetyl-L-gamma-glutamyl phosphate(3-) + ADP  (cytoplasm)
   Genes: ERR2221115.contigs.RAST.CDS.1116

3. Trans-aconitate methyltransferase, EC 2.1.1.144
   trans-Aconitate + S-Adenosyl-L-methionine → E-3-carboxy-2-pentenedioate 6-methyl ester + S-Adenosyl-L-homocysteine  (cytoplasm)
   Genes: ERR2221115.contigs.RAST.CDS.4028

4. acetylornithine transaminase, EC 2.6.1.11
   N(2)-acetyl-L-ornithine + 2-Oxoglutarate ⇌ 2-acetamido-5-oxopentanoate + L-glutamate  (cytoplasm)
   Genes: ERR2221115.contigs.RAST.CDS.1011

5. glutamate 5-kinase, EC 2.7.2.11
   ATP + L-glutamate → ADP + L-Glutamate 5-phosphate  (cytoplasm)
   Genes: ERR2221115.contigs.RAST.CDS.3718

6. Glutamate-5-semialdehyde dehydrogenase, reversible, EC 1.2.1.41
   L-Glutamate 5-phosphate + H+ + NADPH ⇌ L-Glutamate 5-semialdehyde + NADP+ + phosphate  (cytoplasm)
   Genes: ERR2221115.contigs.RAST.CDS.3719

7. Adenosylmethionine Decarboxylase, EC 4.1.1.50
   S-Adenosyl-L-methionine + H+ → S-Adenosylmethioninamine + CO2  (cytoplasm)
   Genes: ERR2221115.contigs.RAST.CDS.3855

8. allophanate hydrolase, EC 3.5.1.54
   Allophanate + H2O + 3 H+ → 2 CO2 + 2 Ammonium  (cytoplasm)
   Genes: ERR2221115.contigs.RAST.CDS.1605 and ERR2221115.contigs.RAST.CDS.1604

9. amidase, EC 3.5.1.4
   4-Guanidinobutanamide + H2O → 4-Guanidinobutanoate + Ammonium  (cytoplasm)
   Genes: ERR2221115.contigs.RAST.CDS.575 or ERR2221115.contigs.RAST.CDS.1662

10. amidase, EC 3.5.1.4
   H2O + 2-Phenylacetamide → Ammonium + phenylacetate  (cytoplasm)
   Genes: ERR2221115.contigs.RAST.CDS.1662 or ERR2221115.contigs.RAST.CDS.575

11. amidase, EC 3.5.1.4
   Acetamide + H2O → Acetate + Ammonium  (cytoplasm)
   Genes: ERR2221115.contigs.RAST.CDS.575 or ERR2221115.contigs.RAST.CDS.1662

12. amidase, EC 3.5.1.4
   Acrylamide + H2O → acrylate + Ammonium  (cytoplasm)
   Genes: ERR2221115.contigs.RAST.CDS.1662 or ERR2221115.contigs.RAST.CDS.575

13. arginine decarboxylase, EC 4.1.1.19
   L-arginine + H+ → agmatinium(2+) + CO2  (cytoplasm)
   Genes: ERR2221115.contigs.RAST.CDS.4713

14. agmatinase, EC 3.5.3.11
   agmatinium(2+) + H2O → Putrescine + Urea  (cytoplasm)
   Genes: ERR2221115.contigs.RAST.CDS.4714

15. Putrescine Transaminase, EC 2.6.1.29
   2-Oxoglutarate + Putrescine → 4-Aminobutanal + L-glutamate  (cytoplasm)
   Genes: ERR2221115.contigs.RAST.CDS.4522

16. urease, EC 3.5.1.5
   H2O + 2 H+ + Urea → CO2 + 2 Ammonium  (cytoplasm)
   Genes: (ERR2221115.contigs.RAST.CDS.4557 and ERR2221115.contigs.RAST.CDS.4556 and ERR2221115.contigs.RAST.CDS.4558) or (ERR2221115.contigs.RAST.CDS.4553 and ERR2221115.contigs.RAST.CDS.4555 and ERR2221115.contigs.RAST.CDS.4554 and ERR2221115.contigs.RAST.CDS.4559)

17. Arginine succinyltransferase, EC 2.3.1.109
   L-arginine + Succinyl-CoA → CoA + H+ + N2-Succinyl-L-arginine  (cytoplasm)
   Genes: ERR2221115.contigs.RAST.CDS.2232 or ERR2221115.contigs.RAST.CDS.3422

18. Succinylarginine dihydrolase, EC 2.6.1.69
   2 H2O + 2 H+ + N2-Succinyl-L-arginine → CO2 + 2 Ammonium + N2-Succinyl-L-ornithine  (cytoplasm)
   Genes: ERR2221115.contigs.RAST.CDS.3420 or ERR2221115.contigs.RAST.CDS.2230

19. Succinylornithine transaminase, EC 2.6.1.81
   2-Oxoglutarate + N2-Succinyl-L-ornithine → L-glutamate + N2-Succinyl-L-glutamate 5-semialdehyde  (cytoplasm)
   Genes: ERR2221115.contigs.RAST.CDS.2233 or ERR2221115.contigs.RAST.CDS.3423

20. Succinylglutamic semialdehyde dehydrogenase, EC 1.2.1.71
   H2O + NAD+ + N2-Succinyl-L-glutamate 5-semialdehyde → 2 H+ + NADH + N2-Succinyl-L-glutamate  (cytoplasm)
   Genes: ERR2221115.contigs.RAST.CDS.2231 or ERR2221115.contigs.RAST.CDS.3421

21. Succinylglutamate desuccinylase, EC 3.5.1.96
   H2O + N2-Succinyl-L-glutamate → L-glutamate + Succinate  (cytoplasm)
   Genes: ERR2221115.contigs.RAST.CDS.3419 or ERR2221115.contigs.RAST.CDS.2229

22. L-Erythro-4-Hydroxyglutamate:2-Oxoglutarate Aminotransferase, EC 2.6.1.1
   2-Oxoglutarate + erythro-4-hydroxy-L-glutamate(1-) → 4-hydroxy-2-oxoglutarate(2-) + L-glutamate  (cytoplasm)
   Genes: ERR2221115.contigs.RAST.CDS.2450 or ERR2221115.contigs.RAST.CDS.444 or ERR2221115.contigs.RAST.CDS.3491 or ERR2221115.contigs.RAST.CDS.4482 or ERR2221115.contigs.RAST.CDS.3543 or ERR2221115.contigs.RAST.CDS.443

23. 2-dehydro-3-deoxy-phosphogluconate aldolase, EC 4.1.2.14
   4-hydroxy-2-oxoglutarate(2-) ⇌ glyoxylate + Pyruvate  (cytoplasm)
   Genes: ERR2221115.contigs.RAST.CDS.5296 and (ERR2221115.contigs.RAST.CDS.2025 or ERR2221115.contigs.RAST.CDS.5296)

24. gamma-glutamyl-gamma aminobutyric acid dehydrogenase, EC 1.2.1.-
   gamma-glutamyl-gamma-butyraldehyde + H2O + NADP+ ⇌ gamma-glutamyl-gamma aminobutyric acid + 2 H+ + NADPH  (cytoplasm)
   Genes: ERR2221115.contigs.RAST.CDS.2398

25. Gamma-glutamyl-gamma aminobutyric acid dehydrogenase, NAD, EC 1.2.1.-
   gamma-glutamyl-gamma-butyraldehyde + H2O + NAD+ ⇌ gamma-glutamyl-gamma aminobutyric acid + 2 H+ + NADH  (cytoplasm)
   Genes: ERR2221115.contigs.RAST.CDS.2398

26. methylthioadenosine nucleosidase, EC 3.2.2.16
   5-Methylthioadenosine + H2O → 5-Methylthio-D-ribose + Adenine  (cytoplasm)
   Genes: ERR2221115.contigs.RAST.CDS.3906 and ERR2221115.contigs.RAST.CDS.3906

27. 5-methylthioribose kinase, EC 2.7.1.100
   5-Methylthio-D-ribose + ATP → 5-Methylthio-5-deoxy-D-ribose 1-phosphate + ADP + H+  (cytoplasm)
   Genes: ERR2221115.contigs.RAST.CDS.1696

28. 5-Methylthioribose-1-Phosphate Isomerase, EC 5.3.1.23
   5-Methylthio-5-deoxy-D-ribose 1-phosphate ⇌ 5-Methylthio-5-deoxy-D-ribulose 1-phosphate  (cytoplasm)
   Genes: ERR2221115.contigs.RAST.CDS.1695

29. 5-Methylthio-5-Deoxy-D-Ribulose 1-Phosphate Dehydratase, EC 4.2.1.109
   5-Methylthio-5-deoxy-D-ribulose 1-phosphate → 2,3-diketo-5-methylthio-1-phosphopentane + H2O  (cytoplasm)
   Genes: ERR2221115.contigs.RAST.CDS.1687

30. L-ProlineNADP+ 5-oxidoreductase, EC 1.5.1.2
   NADP+ + L-proline ⇌ 1-Pyrroline-5-carboxylate + 2 H+ + NADPH  (cytoplasm)
   Genes: ERR2221115.contigs.RAST.CDS.3666

31. L-ProlineNAD+ 5-Oxidoreductase, EC 1.5.1.2, 1.5.99.8
   NAD+ + L-proline → 1-Pyrroline-5-carboxylate + 2 H+ + NADH  (cytoplasm)
   Genes: ERR2221115.contigs.RAST.CDS.3666

32. Proline Dehydrogenase, EC 1.5.-.-, 1.5.99.8
   FAD + L-proline → 1-Pyrroline-5-carboxylate + FADH2 + H+  (cytoplasm)
   Genes: ERR2221115.contigs.RAST.CDS.2361 or ERR2221115.contigs.RAST.CDS.2371

33. Proline dehydrogenase (trans-4-Hydroxy-L-proline), EC 1.5.99.8
   trans-4-hydroxy-L-proline + FAD ⇌ L-1-Pyrroline-3-hydroxy-5-carboxylate + FADH2 + H+  (cytoplasm)
   Genes: ERR2221115.contigs.RAST.CDS.2371 or ERR2221115.contigs.RAST.CDS.2361

34. Glutathionylspermidine amidase, EC 3.5.1.78
   Glutathionylspermidine + H2O → Reduced glutathione + Spermidine  (cytoplasm)
   Genes: ERR2221115.contigs.RAST.CDS.4610

35. Glutathionylspermidine synthetase, EC 6.3.1.8
   ATP + Reduced glutathione + Spermidine → ADP + Glutathionylspermidine + H+ + phosphate  (cytoplasm)
   Genes: ERR2221115.contigs.RAST.CDS.4610

36. Spermidine acetyltransferase, EC 2.3.1.57
   Acetyl-CoA + Spermidine → N(1)-acetylspermidinium(2+) + CoA + H+  (cytoplasm)
   Genes: ERR2221115.contigs.RAST.CDS.3951

37. Spermidine acetyltransferase (N8), EC 2.3.1.57, 2.6.1.29
   Acetyl-CoA + Spermidine → CoA + H+ + N(8)-acetylspermidinium(2+)  (cytoplasm)
   Genes: ERR2221115.contigs.RAST.CDS.3951

Genes: ERR2221115.contigs.RAST.CDS.1116, ERR2221115.contigs.RAST.CDS.4028, ERR2221115.contigs.RAST.CDS.1011, ERR2221115.contigs.RAST.CDS.3855, ERR2221115.contigs.RAST.CDS.4714, ERR2221115.contigs.RAST.CDS.1605, ERR2221115.contigs.RAST.CDS.1604, ERR2221115.contigs.RAST.CDS.575, ERR2221115.contigs.RAST.CDS.1662, ERR2221115.contigs.RAST.CDS.4713, ERR2221115.contigs.RAST.CDS.2232, ERR2221115.contigs.RAST.CDS.3422, ERR2221115.contigs.RAST.CDS.5296, ERR2221115.contigs.RAST.CDS.2025, ERR2221115.contigs.RAST.CDS.2450, ERR2221115.contigs.RAST.CDS.444, ERR2221115.contigs.RAST.CDS.3491, ERR2221115.contigs.RAST.CDS.4482, ERR2221115.contigs.RAST.CDS.3543, ERR2221115.contigs.RAST.CDS.443, ERR2221115.contigs.RAST.CDS.3719, ERR2221115.contigs.RAST.CDS.2398, ERR2221115.contigs.RAST.CDS.3718, ERR2221115.contigs.RAST.CDS.4610, ERR2221115.contigs.RAST.CDS.1687, ERR2221115.contigs.RAST.CDS.3906, ERR2221115.contigs.RAST.CDS.1695, ERR2221115.contigs.RAST.CDS.1696, ERR2221115.contigs.RAST.CDS.3666, ERR2221115.contigs.RAST.CDS.2361, ERR2221115.contigs.RAST.CDS.2371, ERR2221115.contigs.RAST.CDS.4522, ERR2221115.contigs.RAST.CDS.3420, ERR2221115.contigs.RAST.CDS.2230, ERR2221115.contigs.RAST.CDS.3419, ERR2221115.contigs.RAST.CDS.2229, ERR2221115.contigs.RAST.CDS.2231, ERR2221115.contigs.RAST.CDS.3421, ERR2221115.contigs.RAST.CDS.2233, ERR2221115.contigs.RAST.CDS.3423, ERR2221115.contigs.RAST.CDS.3951, ERR2221115.contigs.RAST.CDS.4557, ERR2221115.contigs.RAST.CDS.4556, ERR2221115.contigs.RAST.CDS.4558, ERR2221115.contigs.RAST.CDS.4553, ERR2221115.contigs.RAST.CDS.4555, ERR2221115.contigs.RAST.CDS.4554, ERR2221115.contigs.RAST.CDS.4559

Subsystem: Arginine and proline metabolism